NAD(+) biosynthesis in Cryobacterium arcticum

Class: Cofactor biosynthesis. Proteins placed by automatic annotation (unreviewed entries).

Sub-pathway: iminoaspartate from L-aspartate (oxidase route)
Step 1 of 1: L-aspartate oxidase (EC 1.4.3.16). Genes: PA27867_0907 (A0A1B1BH57), nadB (CTB96_06190, A0A317ZZG5)
  L-aspartate + O2 = iminosuccinate + H2O2 [RHEA:25876]

Sub-pathway: nicotinate D-ribonucleotide from nicotinate
Step 1 of 1: nicotinate phosphoribosyltransferase (EC 6.3.4.21). Genes: PA27867_0936 (A0A1B1BHD2), CTB96_06325 (A0A317ZYR8)
  5-phospho-alpha-D-ribose 1-diphosphate + nicotinate + ATP + H2O = nicotinate beta-D-ribonucleotide + ADP + phosphate + diphosphate [RHEA:36163]

Sub-pathway: quinolinate from L-kynurenine
Step 2 of 3: kynureninase (EC 3.7.1.3). Genes: PA27867_3225 (A0A1B1BNN8)
  L-kynurenine + H2O = anthranilate + L-alanine + H(+) [RHEA:16813]
  3-hydroxy-L-kynurenine + H2O = 3-hydroxyanthranilate + L-alanine + H(+) [RHEA:25143]
Step 2 of 3: kynureninase (EC 3.7.1.3). Genes: CTB96_19475 (A0A317ZJT7)
  3-hydroxy-L-kynurenine + H2O = 3-hydroxyanthranilate + L-alanine + H(+) [RHEA:25143]
  L-kynurenine + H2O = anthranilate + L-alanine + H(+) [RHEA:16813]

Sub-pathway: quinolinate from iminoaspartate
Step 1 of 1: quinolinate synthase (EC 2.5.1.72). Genes: nadA (PA27867_0908, A0A1B1BGY5), nadA (CTB96_06195, A0A317ZYQ1)
  iminosuccinate + dihydroxyacetone phosphate = quinolinate + phosphate + 2 H2O + H(+) [RHEA:25888]

Sub-pathway: nicotinate D-ribonucleotide from quinolinate
Step 1 of 1: nicotinate-nucleotide diphosphorylase (carboxylating) (EC 2.4.2.19). Genes: PA27867_0906 (A0A1B1BH92), CTB96_06185 (A0A317ZXS0)
  nicotinate beta-D-ribonucleotide + CO2 + diphosphate = quinolinate + 5-phospho-alpha-D-ribose 1-diphosphate + 2 H(+) [RHEA:12733]

Sub-pathway: deamido-NAD(+) from nicotinate D-ribonucleotide
Step 1 of 1: nicotinate-nucleotide adenylyltransferase (EC 2.7.7.18). Genes: nadD (PA27867_1942, A0A1B1BK21), nadD (CTB96_13960, A0A317ZSY4)
  nicotinate beta-D-ribonucleotide + ATP + H(+) = deamido-NAD(+) + diphosphate [RHEA:22860]

Sub-pathway: NAD(+) from deamido-NAD(+) (ammonia route)
Step 1 of 1: NAD(+) synthase (EC 6.3.1.5). Genes: nadE (PA27867_2006, A0A1B1BJX2), nadE (CTB96_14300, A0A317ZN33)
  deamido-NAD(+) + NH4(+) + ATP = AMP + diphosphate + NAD(+) + H(+) [RHEA:21188]
